CTP biosynthesis via de novo pathway in Phaeobacter porticola

Class: Pyrimidine metabolism. Proteins placed by automatic annotation (unreviewed entries).

Sub-pathway: UDP from UMP (UMPK route)
Step 1 of 1: UMP kinase (EC 2.7.4.22). Genes: pyrH (PhaeoP97_01417, A0A1L3I3Z3)
  UMP + ATP = UDP + ADP [RHEA:24400]

Sub-pathway: CTP from UDP
Step 2 of 2: CTP synthase (glutamine hydrolyzing) (EC 6.3.4.2). Genes: pyrG (PhaeoP97_02258, A0A1L3I6K7)
  UTP + L-glutamine + ATP + H2O = CTP + L-glutamate + ADP + phosphate + 2 H(+) [RHEA:26426]
  UTP + NH4(+) + ATP = CTP + ADP + phosphate + 2 H(+) [RHEA:16597]
  L-glutamine + H2O = L-glutamate + NH4(+) [RHEA:15889]
